One subsystem of Path2Models BMID000000142018, a genome-scale metabolic model of Hydra magnipapillata: 4 reactions and 5 genes.
The model assigns no subsystems; reactions are grouped by the KEGG pathway of their KEGG reaction, so a group may be only a fragment of its pathway. Arrows are two-way because the pipeline did not curate directions.

1. L-tyrosine:2-oxoglutarate aminotransferase, EC 2.6.1.1, 2.6.1.5, 2.6.1.57, 2.6.1.9
   2-oxoglutarate + L-tyrosine zwitterion <=> 3-(4-hydroxyphenyl)pyruvate + L-glutamate  (intracellular)
   Genes: 100204677 or 100198597
   KEGG R00734

2. L-Tyrosine:oxygen oxidoreductase (deaminating), EC 1.4.3.2
   H(+) + H2O + dioxygen + L-tyrosine zwitterion <=> H(+) + NH4(+) + 3-(4-hydroxyphenyl)pyruvate + hydrogen peroxide  (intracellular)
   Genes: 100198597 or 100204677
   KEGG R00729

3. 3,4-Dihydroxy-L-phenylalanine carboxy-lyase, EC 4.1.1.25, 4.1.1.28
   H(+) + L-dopa zwitterion <=> CO(2) + dopamine  (intracellular)
   Genes: 100208951 or 100212300 or 100215034
   KEGG R02080

4. L-tyrosine carboxy-lyase (tyramine-forming), EC 4.1.1.25, 4.1.1.28
   H(+) + L-tyrosine zwitterion <=> CO(2) + tyramine  (intracellular)
   Genes: 100208951 or 100212300 or 100215034
   KEGG R00736

Subsystem: Isoquinoline alkaloid biosynthesis